Nucleotides and nucleic acids in Saccharibacillus kuerlensis DSM 22868
Subsystem of EMBL GEMs Saccharibacillus kuerlensis DSM 22868, a genome-scale metabolic model of Saccharibacillus kuerlensis DSM 22868. It holds 13 reactions and 8 genes.
The model file names no subsystems; reactions are grouped by the subsystem or pathway that their identifiers have in BiGG, VMH, KEGG or MetaCyc, so a group may be only a fragment of its pathway.

1. 3  nucleotidase  3  AMP, EC 3.1.3.6
   H2O + 3'-AMP → Adenosine + Phosphate  (cytosol)
   Genes: WP_040924845.1

2. 3  nucleotidase  3  UMP, EC 3.1.3.6
   H2O + 3'-UMP → Phosphate + Uridine  (cytosol)
   Genes: WP_040924845.1

3. 3  nucleotidase  3  cMP, EC 3.1.3.6
   H2O + 3'-cmp → Cytidine + Phosphate  (cytosol)
   Genes: WP_040924845.1

4. 3  nucleotidase  guanosine 3  phosphate, EC 3.1.3.6
   H2O + 3'-GMP → Guanosine + Phosphate  (cytosol)
   Genes: WP_040924845.1

5. Deoxycytidine kinase, EC 2.7.1.145, 2.7.1.213, 2.7.1.74
   ATP + Deoxycytidine → ADP + DCMP + H+  (cytosol)
   Genes: WP_018977141.1

6. Deoxyinosine kinase
   ATP + Deoxyinosine → ADP + DIMP  (cytosol)
   Genes: WP_018977140.1

7. NAD kinase  GTP, EC 2.7.1.23
   GTP + NAD+ → GDP + H+ + NADP+  (cytosol)
   Genes: WP_018978802.1

8. NAD kinase  dATP, EC 2.7.1.23
   DATP + NAD+ → DADP + H+ + NADP+  (cytosol)
   Genes: WP_018978802.1

9. NAD kinase  dGTP, EC 2.7.1.23
   DGTP + NAD+ → DGDP + H+ + NADP+  (cytosol)
   Genes: WP_018978802.1

10. NAD kinase  dCTP, EC 2.7.1.23
   DCTP + NAD+ → DCDP + H+ + NADP+  (cytosol)
   Genes: WP_018978802.1

11. NAD kinase  dTTP, EC 2.7.1.23
   DTTP + NAD+ → DTDP + H+ + NADP+  (cytosol)
   Genes: WP_018978802.1

12. Phosphoribosylformylglycinamidine synthase, EC 6.3.5.3
   ATP + N2-Formyl-N1-(5-phospho-D-ribosyl)glycinamide + L-Glutamine + H2O → ADP + 2-(Formamido)-N1-(5-phospho-D-ribosyl)acetamidine + L-Glutamate + 2 H+ + Phosphate  (cytosol)
   Genes: WP_018978120.1 and WP_018978121.1 and WP_018978122.1

13. Phosphoribosylaminoimidazole synthetase, EC 6.3.3.1
   ATP + 2-(Formamido)-N1-(5-phospho-D-ribosyl)acetamidine → ADP + 5-amino-1-(5-phospho-D-ribosyl)imidazole + H+ + Phosphate  (cytosol)
   Genes: WP_018978125.1

Genes: WP_040924845.1, WP_018977141.1, WP_018977140.1, WP_018978802.1, WP_018978125.1, WP_018978120.1, WP_018978121.1, WP_018978122.1